One subsystem of 512402.5 (emmamglass/ProbioticsAndWomensHealth), a genome-scale metabolic model of Mycobacterium heraklionense: 8 reactions and 26 genes.
The model file names no subsystems; reactions are grouped by the subsystem or pathway that their identifiers have in BiGG, VMH, KEGG or MetaCyc, so a group may be only a fragment of its pathway.
The model names genes by KEGG entries, such as mmin:MMIN_17430. These are probably homologs, not this organism's own genes.

1. Hydrogen selenide:NADP+ oxidoreductase, EC 1.8.1.-, 1.8.1.9
   Selenite + 3 NADPH + 4 H+ <-> Selenide + 3 H2O + 3 NADP  (cytosol)
   Genes: mmin:MMIN_17430 or nad:NCTC11293_04798 or fll:EI427_00450 or moc:BB934_21815 or mhib:MHIB_16910 or cyj:Cyan7822_1813 or mauu:NCTC10437_03774

2. Selenide,Water Dikinase, EC 2.7.9.3
   H2O + ATP + Selenide <-> Selenophosphate + Phosphate + AMP + H+  (cytosol)
   Genes: tni:TVNIR_2414 or mhib:MHIB_32490 or mlq:ASQ50_01170

3. Selenocysteine synthase, EC 2.9.1.1
   L-Seryl-tRNA(Sec) + Selenophosphate <-> L-Selenocysteinyl-tRNA(Sec) + Phosphate + 2 H+  (cytosol)
   Genes: mhib:MHIB_32520

4. methaneselenol:NADP+ oxidoreductase, EC 1.8.1.9
   Methylselenic acid + 2 NADPH + 3 H+ <-> Methaneselenol + 2 H2O + 2 NADP  (cytosol)
   Genes: mmin:MMIN_17430 or nad:NCTC11293_04798 or fll:EI427_00450 or moc:BB934_21815 or mhib:MHIB_16910 or cyj:Cyan7822_1813 or mauu:NCTC10437_03774

5. ATP:selenate adenylyltransferase, EC 2.7.7.4
   Selenate + ATP <-> PPi + Adenylylselenate  (cytosol)
   Genes: mhib:MHIB_07650 or mter:4434518_01200 or brq:CIT40_27720 or mno:Mnod_1799 or rpe:RPE_1761 or noa:BKM31_10935 or gak:X907_0578 or bbt:BBta_6984 or rpt:Rpal_0824 or cad:Curi_c25190

6. O-phosphorylhomoserine phosphate-lyase (adding selenocysteine), EC 2.5.1.48
   O-Phosphorylhomoserine + Selenocysteine <-> Phosphate + Selenocystathionine  (cytosol)
   Genes: mmin:MMIN_26680

7. Selenocystathionine L-homocysteine-lyase (deaminating), EC 4.4.1.8
   H2O + Selenocystathionine <-> NH3 + Pyruvate + Selenohomocysteine  (cytosol)
   Genes: mmin:MMIN_28600

8. 5-methyltetrahydropteroyltri-L-glutamate:L-selenohomocysteine Se-methyltransferase, EC 2.1.1.13, 2.1.1.14
   5-Methyltetrahydropteroyltri-L-glutamate + Selenohomocysteine <-> Tetrahydropteroyltri-L-glutamate + Selenomethionine  (cytosol)
   Genes: daa:AKL17_2636 or mmin:MMIN_27510 or mter:4434518_01721

Subsystem: Selenocompound metabolism